L-arginine biosynthesis in Eudyptes sclateri

Class: Amino-acid biosynthesis. Proteins placed by automatic annotation (unreviewed entries).

Sub-pathway: L-arginine from L-ornithine and carbamoyl phosphate
Step 2 of 3: argininosuccinate synthase (EC 6.3.4.5). Genes: ASS1 (FQV14_0013995, A0A8J4N7Y3)
  L-citrulline + L-aspartate + ATP = 2-(N(omega)-L-arginino)succinate + AMP + diphosphate + H(+) [RHEA:10932]
